Arachidonic acid metabolism - Empedobacter haloabium
KEGG pathway ehb00590
Organism: Empedobacter haloabium (Prokaryotes > Bacteria > Betaproteobacteria > unclassified Telluria group)
Projected from a reference pathway through KEGG orthologs, so not all of it need apply to this organism.
Class: Metabolism > Lipid metabolism

[Reactions]
Phosphatidylcholine <=> Arachidonate. Phosphatidylcholine + H2O <=> 1-Acyl-sn-glycero-3-phosphocholine + Arachidonate (R01317, EC 3.1.1.4). Catalysed by phospholipase A1/A2: E7V67_012990.
Leukotriene A4 => Leukotriene B4. Leukotriene A4 + H2O <=> Leukotriene B4 (R03057, EC 3.3.2.6). Catalysed by leukotriene-A4 hydrolase: E7V67_024635.
